Phosphatidylglycerol biosynthesis in Oceanobacillus profundus

Class: Phospholipid metabolism. Proteins placed by automatic annotation (unreviewed entries).

Sub-pathway: phosphatidylglycerol from CDP-diacylglycerol
Step 1 of 2: CDP-diacylglycerol--glycerol-3-phosphate 1-phosphatidyltransferase (EC 2.7.8.5). Genes: pgsA (D1B32_05920, A0A417YJU1)
  a CDP-1,2-diacyl-sn-glycerol + sn-glycerol 3-phosphate = a 1,2-diacyl-sn-glycero-3-phospho-(1'-sn-glycero-3'-phosphate) + CMP + H(+) [RHEA:12593]
